Pathway: Arginine and proline metabolism - Robbsia andropogonis
KEGG pathway rand00330
Organism: Robbsia andropogonis (Prokaryotes > Bacteria > Betaproteobacteria > Robbsia)
Derived from the reference map by orthology, which does not show that the pathway is active here.
Only part of this genome's gene assignments is listed here.
Class: Metabolism > Amino acid metabolism

## Proline degradation, proline => glutamate (module M00970, complete in this genome)
(1) L-Proline => (S)-1-Pyrroline-5-carboxylate. L-Proline + Quinone <=> (S)-1-Pyrroline-5-carboxylate + Hydroquinone (R01253, EC 1.5.5.2). Catalysed by RHH-type transcriptional regulator, proline utilization regulon repressor / proline dehydrogenase / delta 1-pyrroline-5-carboxylate dehydrogenase: putA (ACQUFY_00410).
(2) (S)-1-Pyrroline-5-carboxylate <=> L-Glutamate 5-semialdehyde. L-Glutamate 5-semialdehyde <=> (S)-1-Pyrroline-5-carboxylate + H2O (R03314). Non-enzymatic.
(3) L-Glutamate 5-semialdehyde => L-Glutamate. L-Glutamate 5-semialdehyde + NADP+ + H2O <=> L-Glutamate + NADPH + H+ (R13148, EC 1.2.1.88). Catalysed by RHH-type transcriptional regulator, proline utilization regulon repressor / proline dehydrogenase / delta 1-pyrroline-5-carboxylate dehydrogenase: putA.

## Proline metabolism (module M00972, partly present)
(1) L-Ornithine <=> L-Glutamate 5-semialdehyde. L-Ornithine + 2-Oxoglutarate <=> L-Glutamate 5-semialdehyde + L-Glutamate (R00667, EC 2.6.1.13). Catalysed by ornithine--oxo-acid transaminase: rocD (ACQUFY_01025).
(2) L-Glutamate 5-semialdehyde <=> (S)-1-Pyrroline-5-carboxylate. L-Glutamate 5-semialdehyde <=> (S)-1-Pyrroline-5-carboxylate + H2O (R03314). Non-enzymatic.
(3) (S)-1-Pyrroline-5-carboxylate <=> L-Proline. L-Proline + NAD+ <=> (S)-1-Pyrroline-5-carboxylate + NADH + H+ (R01248, EC 1.5.1.2). Catalysed by pyrroline-5-carboxylate reductase: proC (ACQUFY_00800). Alternatively: L-Proline + NADP+ <=> (S)-1-Pyrroline-5-carboxylate + NADPH + H+ (R01251, EC 1.5.1.2). Catalysed by pyrroline-5-carboxylate reductase: proC.
(4) L-Proline => (S)-1-Pyrroline-5-carboxylate. Reaction R01253 (putA), as in step 1 of module M00970.

## Further reactions
  L-Glutamate => L-Glutamyl 5-phosphate. ATP + L-Glutamate <=> ADP + L-Glutamyl 5-phosphate (R00239, EC 2.7.2.11). Catalysed by glutamate 5-kinase: proB (ACQUFY_04375).
  N-Methylhydantoin <=> N-Carbamoylsarcosine. ATP + N-Methylhydantoin + 2 H2O <=> ADP + Orthophosphate + N-Carbamoylsarcosine (R03187, EC 3.5.2.14). Catalysed by N-methylhydantoinase B: ACQUFY_17445.
  L-Glutamate 5-semialdehyde => L-Glutamate. L-Glutamate 5-semialdehyde + NAD+ + H2O <=> L-Glutamate + NADH + H+ (R00245, EC 1.2.1.88). Catalysed by RHH-type transcriptional regulator, proline utilization regulon repressor / proline dehydrogenase / delta 1-pyrroline-5-carboxylate dehydrogenase: putA.
  (S)-1-Pyrroline-5-carboxylate => L-Glutamate. (S)-1-Pyrroline-5-carboxylate + NAD+ + 2 H2O <=> L-Glutamate + NADH + H+ (R00707, EC 1.2.1.88). Catalysed by RHH-type transcriptional regulator, proline utilization regulon repressor / proline dehydrogenase / delta 1-pyrroline-5-carboxylate dehydrogenase: putA.
  L-1-Pyrroline-3-hydroxy-5-carboxylate => Hydroxyproline. Hydroxyproline + NAD+ <=> L-1-Pyrroline-3-hydroxy-5-carboxylate + NADH + H+ (R03291, EC 1.5.1.2). Catalysed by pyrroline-5-carboxylate reductase: proC.
  L-1-Pyrroline-3-hydroxy-5-carboxylate => Hydroxyproline. Hydroxyproline + NADP+ <=> L-1-Pyrroline-3-hydroxy-5-carboxylate + NADPH + H+ (R03293, EC 1.5.1.2). Catalysed by pyrroline-5-carboxylate reductase: proC.
  L-4-Hydroxyglutamate semialdehyde => L-erythro-4-Hydroxyglutamate. L-erythro-4-Hydroxyglutamate + NADH + H+ <=> L-4-Hydroxyglutamate semialdehyde + NAD+ + H2O (R05051, EC 1.2.1.88). Catalysed by RHH-type transcriptional regulator, proline utilization regulon repressor / proline dehydrogenase / delta 1-pyrroline-5-carboxylate dehydrogenase: putA.
  L-1-Pyrroline-3-hydroxy-5-carboxylate => L-erythro-4-Hydroxyglutamate. L-1-Pyrroline-3-hydroxy-5-carboxylate + NAD+ + 2 H2O <=> L-erythro-4-Hydroxyglutamate + NADH + H+ (R04444, EC 1.2.1.88). Catalysed by RHH-type transcriptional regulator, proline utilization regulon repressor / proline dehydrogenase / delta 1-pyrroline-5-carboxylate dehydrogenase: putA.
  L-1-Pyrroline-3-hydroxy-5-carboxylate => L-erythro-4-Hydroxyglutamate. L-1-Pyrroline-3-hydroxy-5-carboxylate + NADP+ + 2 H2O <=> L-erythro-4-Hydroxyglutamate + NADPH + H+ (R04445, EC 1.2.1.88). Catalysed by RHH-type transcriptional regulator, proline utilization regulon repressor / proline dehydrogenase / delta 1-pyrroline-5-carboxylate dehydrogenase: putA.
  Peptide => L-Proline. Peptide + H2O <=> L-Proline + Peptide (R00135, EC 3.4.11.5). Catalysed by proline iminopeptidase: ACQUFY_00940.

## Modules complete in this genome
  Proline degradation, proline => glutamate (M00970)
